Caprolactam degradation - Mycolicibacterium chitae
KEGG pathway mcht00930
Organism: Mycolicibacterium chitae (Prokaryotes > Bacteria > Actinomycetota > Mycolicibacterium)
Projected from a reference pathway through KEGG orthologs, so not all of it need apply to this organism.
Class: Metabolism > Xenobiotics biodegradation and metabolism

Reactions:
- Cyclohexanone => epsilon-Caprolactone. Cyclohexanone + Oxygen + NADPH + H+ <=> epsilon-Caprolactone + NADP+ + H2O (R02231, EC 1.14.13.22). Catalysed by cyclohexanone monooxygenase: MCHIJ_09730, MCHIJ_10150.
- epsilon-Caprolactone => 6-Hydroxyhexanoic acid. epsilon-Caprolactone + H2O <=> 6-Hydroxyhexanoic acid (R03751, EC 3.1.1.83). Catalysed by epsilon-lactone hydrolase: MCHIJ_50780, MCHIJ_01850, MCHIJ_02000, MCHIJ_02190.
- Adipyl-CoA => 5-Carboxy-2-pentenoyl-CoA. Adipyl-CoA + FAD <=> 5-Carboxy-2-pentenoyl-CoA + FADH2 (R06943, EC 1.3.99.-). Catalysed by acyl-CoA dehydrogenase: MCHIJ_20870.
- 5-Carboxy-2-pentenoyl-CoA => (3S)-3-Hydroxyadipyl-CoA. 5-Carboxy-2-pentenoyl-CoA + H2O <=> (3S)-3-Hydroxyadipyl-CoA (R06942, EC 4.2.1.17). Catalysed by enoyl-CoA hydratase: echA8 (MCHIJ_25060), MCHIJ_30330, MCHIJ_41140, echA17 (MCHIJ_46410); 3-hydroxyacyl-CoA dehydrogenase / enoyl-CoA hydratase / 3-hydroxybutyryl-CoA epimerase: MCHIJ_22220, MCHIJ_36510, MCHIJ_37010, MCHIJ_02140.
- (3S)-3-Hydroxyadipyl-CoA => 3-Oxoadipyl-CoA. (3S)-3-Hydroxyadipyl-CoA + NAD+ <=> 3-Oxoadipyl-CoA + NADH + H+ (R06941, EC 1.1.1.35). Catalysed by 3-hydroxyacyl-CoA dehydrogenase: MCHIJ_23550, MCHIJ_08190; 3-hydroxyacyl-CoA dehydrogenase / enoyl-CoA hydratase / 3-hydroxybutyryl-CoA epimerase: MCHIJ_22220, MCHIJ_36510, MCHIJ_37010, MCHIJ_02140.
- Cyclohexane => Cyclohexanol. Cyclohexane + Oxygen + NADH + H+ <=> Cyclohexanol + NAD+ + H2O (R06945, EC 1.14.15.3). Catalysed by alkane 1-monooxygenase: MCHIJ_50110.
